Ubiquinone and other terpenoid-quinone biosynthesis in Bacteroides xylanisolvens ERR2230096
Subsystem of AGORA2 Bacteroides xylanisolvens ERR2230096, a genome-scale metabolic model of Bacteroides xylanisolvens ERR2230096, version 2.01. It holds 18 reactions and 5 genes.

- chorismate -> 4-hydroxybenzoate + Pyruvate in the cytosol. Chorismate pyruvate lyase (EC 4.1.3.40), no gene assigned.
- 4-hydroxybenzoate + all-trans-Octaprenyl diphosphate -> 3-Octaprenyl-4-hydroxybenzoate + Diphosphate in the cytosol. Hydroxybenzoate octaprenyltransferase (EC 2.5.1.39), no gene assigned.
- 3-Octaprenyl-4-hydroxybenzoate + H+ -> 2-Octaprenylphenol + CO2 in the cytosol. Octaprenyl-hydroxybenzoate decarboxylase (EC 4.1.1.-), no gene assigned.
- 2-Octaprenylphenol + 2 ATP + 3 H2O + NAD+ -> 2-Octaprenyl-6-hydroxyphenol + 2 ADP + 3 H+ + NADH + 2 phosphate in the cytosol. 2-Octaprenylphenol hydroxylase (anaerobic), no gene assigned.
- 2-Octaprenyl-6-hydroxyphenol + S-Adenosyl-L-methionine -> 2-Octaprenyl-6-methoxyphenol + S-Adenosyl-L-homocysteine + H+ in the cytosol. 2-octaprenyl-6-hydroxyphenol methylase (EC 2.1.1.222, 2.1.1.64), no gene assigned.
- 2-Octaprenyl-6-methoxyphenol + 2 ATP + 3 H2O + NAD+ -> 2-Octaprenyl-6-methoxy-1,4-benzoquinol + 2 ADP + 3 H+ + NADH + 2 phosphate in the cytosol. 2-octaprenyl-6-methoxyphenol hydroxylase (anaerobic) (EC 1.14.13.-), no gene assigned.
- 2-Octaprenyl-6-methoxy-1,4-benzoquinol + S-Adenosyl-L-methionine -> 2-Octaprenyl-3-methyl-6-methoxy- 1,4-benzoquinol + S-Adenosyl-L-homocysteine + H+ in the cytosol. 2-Octaprenyl-6-methoxy-benzoquinol methylase (EC 2.1.1.201), no gene assigned.
- 2-Octaprenyl-3-methyl-6-methoxy- 1,4-benzoquinol + 2 ATP + 3 H2O + NAD+ -> 2-Octaprenyl-3-methyl-5-hydroxy-6-methoxy-1,4-benzoquinol + 2 ADP + 3 H+ + NADH + 2 phosphate in the cytosol. 2-Octaprenyl-3-methyl-6-methoxy-1,4-benzoquinol hydroxylase (anaerobic) (EC 1.14.13.-), no gene assigned.
- 2-Octaprenyl-3-methyl-5-hydroxy-6-methoxy-1,4-benzoquinol + S-Adenosyl-L-methionine -> S-Adenosyl-L-homocysteine + H+ + Ubiquinol-8 in the cytosol. 3-Dimethylubiquinonol 3-methyltransferase (EC 2.1.1.64), no gene assigned.
- chorismate <-> Isochorismate in the cytosol. isochorismate synthase (EC 5.4.99.6), encoded by ERR2230096.contigs.RAST.CDS.3857 or ERR2230096.contigs.RAST.CDS.3857.
- 2-Oxoglutarate + H+ + Isochorismate -> 2-Succinyl-5-enolpyruvyl-6-hydroxy-3-cyclohexene-1-carboxylate + CO2 in the cytosol. 2-succinyl-5-enolpyruvyl-6-hydroxy-3-cyclohexene-1-carboxylic-acid synthase (EC 2.2.1.9), encoded by ERR2230096.contigs.RAST.CDS.3856.
- 2-Succinyl-5-enolpyruvyl-6-hydroxy-3-cyclohexene-1-carboxylate -> 2-Succinyl-6-hydroxy-2,4-cyclohexadiene-1-carboxylate + Pyruvate in the cytosol. 2-succinyl-6-hydroxy-2,4-cyclohexadiene-1-carboxylate synthase (EC 4.2.99.20), no gene assigned.
- 2-Succinyl-6-hydroxy-2,4-cyclohexadiene-1-carboxylate -> H2O + o-Succinylbenzoate in the cytosol. O-succinylbenzoate-CoA synthase (EC 4.2.1.-), encoded by ERR2230096.contigs.RAST.CDS.3854.
- ATP + CoA + o-Succinylbenzoate -> AMP + Diphosphate + O-Succinylbenzoyl-CoA in the cytosol. o-succinylbenzoate-CoA ligase (EC 6.2.1.26), encoded by ERR2230096.contigs.RAST.CDS.3853.
- H+ + O-Succinylbenzoyl-CoA -> 1,4-Dihydroxy-2-naphthoyl-CoA + H2O in the cytosol. 1,4-dihydroxy-2-naphthoyl-CoA synthase, encoded by ERR2230096.contigs.RAST.CDS.3855.
- O-Succinylbenzoyl-CoA -> CoA + 1,4-Dihydroxy-2-naphthoate in the cytosol. naphthoate synthase (EC 4.1.3.36), encoded by ERR2230096.contigs.RAST.CDS.3855.
- 1,4-Dihydroxy-2-naphthoate + H+ + all-trans-Octaprenyl diphosphate -> 2-Demethylmenaquinol 8 + CO2 + Diphosphate in the cytosol. 1,4-dihydroxy-2-naphthoate octaprenyltransferase (EC 2.5.1.74), no gene assigned.
- 2-Demethylmenaquinol 8 + S-Adenosyl-L-methionine -> S-Adenosyl-L-homocysteine + H+ + Menaquinol 8 in the cytosol. S-adenosylmethione:2-demthylmenaquinole methyltransferase (menaquinone 8) (EC 2.1.1.163), no gene assigned.